Organism: Vibrio comitans NBRC 102076. Proteins placed by automatic annotation (unreviewed entries).

Member: aldose 1-epimerase (EC 5.1.3.3). Genes: galM (VCO01S_23170, A0A4Y3IQI8), galM (VCO01S_29030, A0A4Y3ISJ5)
  alpha-D-glucose = beta-D-glucose [RHEA:10264]

Pathway: hexose metabolism (carbohydrate metabolism) in Vibrio comitans NBRC 102076.
